# Folate biosynthesis - Podospora anserina
KEGG pathway pan00790
Organism: Podospora anserina (Eukaryotes > Fungi > Ascomycetes > Sordariomycetes)
Genes are placed on KEGG's reference pathway by orthology. The organism may not use every step.
Class: Metabolism > Metabolism of cofactors and vitamins

Tetrahydrofolate biosynthesis, GTP => THF (module M00126, partly present):
Step 1: GTP => Formamidopyrimidine nucleoside triphosphate. GTP + H2O <=> Formamidopyrimidine nucleoside triphosphate (R00428, EC 3.5.4.16). Catalysed by GTP cyclohydrolase IA: PODANSg157.
Step 2: Formamidopyrimidine nucleoside triphosphate => 2,5-Diaminopyrimidine nucleoside triphosphate. Formamidopyrimidine nucleoside triphosphate + H2O <=> 2,5-Diaminopyrimidine nucleoside triphosphate + Formate (R05046, EC 3.5.4.16). Catalysed by GTP cyclohydrolase IA: PODANSg157.
Step 3: 2,5-Diaminopyrimidine nucleoside triphosphate <=> 2,5-Diamino-6-(5'-triphosphoryl-3',4'-trihydroxy-2'-oxopentyl)-amino-4-oxopyrimidine (R05048, EC 3.5.4.16). Catalysed by GTP cyclohydrolase IA: PODANSg157.
Step 4: 2,5-Diamino-6-(5'-triphosphoryl-3',4'-trihydroxy-2'-oxopentyl)-amino-4-oxopyrimidine => 7,8-Dihydroneopterin 3'-triphosphate. 7,8-Dihydroneopterin 3'-triphosphate + H2O <=> 2,5-Diamino-6-(5'-triphosphoryl-3',4'-trihydroxy-2'-oxopentyl)-amino-4-oxopyrimidine (R04639, EC 3.5.4.16). Catalysed by GTP cyclohydrolase IA: PODANSg157.
Step 5: 7,8-Dihydroneopterin 3'-triphosphate => Dihydroneopterin phosphate. Reaction R04638. No gene is listed for this step.
Step 6: Dihydroneopterin phosphate => 7,8-Dihydroneopterin. Reaction R04621. No gene is listed for this step.
  Alternative to steps 5-6: 7,8-Dihydroneopterin 3'-triphosphate => 7,8-Dihydroneopterin. 7,8-Dihydroneopterin 3'-triphosphate + 3 H2O <=> 7,8-Dihydroneopterin + 3 Orthophosphate (R04620, EC 3.1.3.1). Catalysed by alkaline phosphatase: PODANSg5128; alkaline phosphatase D: PODANSg784, PODANSg6385, PODANSg7784, PODANSg9036.
Step 7: 7,8-Dihydroneopterin => 6-(Hydroxymethyl)-7,8-dihydropterin. Reaction R03504. No gene is listed for this step.
Step 8: 6-(Hydroxymethyl)-7,8-dihydropterin => 6-Hydroxymethyl-7,8-dihydropterin diphosphate. ATP + 6-(Hydroxymethyl)-7,8-dihydropterin <=> AMP + 6-Hydroxymethyl-7,8-dihydropterin diphosphate (R03503, EC 2.7.6.3). Catalysed by 2-amino-4-hydroxy-6-hydroxymethyldihydropteridine diphosphokinase / dihydropteroate synthase: PODANSg3603.
Step 9: From the product of step 7: 6-(Hydroxymethyl)-7,8-dihydropterin => Dihydropteroate. 6-(Hydroxymethyl)-7,8-dihydropterin + 4-Aminobenzoate <=> Dihydropteroate + H2O (R03066, EC 2.5.1.15). Catalysed by 2-amino-4-hydroxy-6-hydroxymethyldihydropteridine diphosphokinase / dihydropteroate synthase: PODANSg3603.
Step 10: From the product of step 8: 6-Hydroxymethyl-7,8-dihydropterin diphosphate => Dihydropteroate. 6-Hydroxymethyl-7,8-dihydropterin diphosphate + 4-Aminobenzoate <=> Diphosphate + Dihydropteroate (R03067, EC 2.5.1.15). Catalysed by 2-amino-4-hydroxy-6-hydroxymethyldihydropteridine diphosphokinase / dihydropteroate synthase: PODANSg3603.
Step 11: Dihydropteroate => Dihydrofolate. ATP + Dihydropteroate + L-Glutamate <=> ADP + Orthophosphate + Dihydrofolate (R02237, EC 6.3.2.12, 6.3.2.17). Catalysed by folylpolyglutamate synthase: PODANSg09390, PODANSg09389; dihydrofolate synthase: PODANSg8090.
Step 12: Dihydrofolate <=> Tetrahydrofolate. Tetrahydrofolate + NAD+ <=> Dihydrofolate + NADH + H+ (R00936, EC 1.5.1.3). Catalysed by dihydrofolate reductase: PODANSg5354. Alternatively: Tetrahydrofolate + NADP+ <=> Dihydrofolate + NADPH + H+ (R00939, EC 1.5.1.3). Catalysed by dihydrofolate reductase: PODANSg5354.

Molybdenum cofactor biosynthesis, GTP => molybdenum cofactor (module M00880, partly present):
Step 1: GTP => (8S)-3',8-Cyclo-7,8-dihydroguanosine 5'-triphosphate. GTP + S-Adenosyl-L-methionine + Reduced acceptor <=> (8S)-3',8-Cyclo-7,8-dihydroguanosine 5'-triphosphate + 5'-Deoxyadenosine + L-Methionine + Acceptor (R09394, EC 4.1.99.22). Catalysed by GTP 3',8-cyclase: PODANSg5081.
Step 2: (8S)-3',8-Cyclo-7,8-dihydroguanosine 5'-triphosphate => Precursor Z. Reaction R11372. No gene is listed for this step.
Step 3: Precursor Z => Molybdopterin. Precursor Z + 2 Thiocarboxy-[sulfur-carrier protein] <=> Molybdopterin + 2 Sulfur-carrier protein (R09395, EC 2.8.1.12). Catalysed by molybdopterin synthase catalytic subunit: PODANSg2008.
Step 4: Molybdopterin => Adenylated molybdopterin. ATP + Molybdopterin <=> Diphosphate + Adenylated molybdopterin (R09726, EC 2.7.7.75). Catalysed by gephyrin: PODANSg7356.
Step 5: Adenylated molybdopterin => Molybdoenzyme molybdenum cofactor. Adenylated molybdopterin + Molybdate <=> Molybdoenzyme molybdenum cofactor + AMP + H2O (R09735, EC 2.10.1.1). Catalysed by gephyrin: PODANSg7356.

Further reactions:
  GTP => 2,5-Diamino-6-(5-phospho-D-ribosylamino)pyrimidin-4(3H)-one. GTP + 4 H2O <=> Formate + 2,5-Diamino-6-(5-phospho-D-ribosylamino)pyrimidin-4(3H)-one + 2 Orthophosphate (R00425, EC 3.5.4.25). Catalysed by GTP cyclohydrolase II: PODANSg222.
  Dihydrofolate <=> Folate. Dihydrofolate + NAD+ <=> Folate + NADH + H+ (R02235, EC 1.5.1.3). Catalysed by dihydrofolate reductase: PODANSg5354.
  Folate => Tetrahydrofolate. Tetrahydrofolate + 2 NAD+ <=> Folate + 2 NADH + 2 H+ (R00937, EC 1.5.1.3). Catalysed by dihydrofolate reductase: PODANSg5354.
  Tetrahydrofolate <=> THF-L-glutamate. ATP + Tetrahydrofolate + L-Glutamate <=> ADP + Orthophosphate + THF-L-glutamate (R00942, EC 6.3.2.17). Catalysed by folylpolyglutamate synthase: PODANSg09390, PODANSg09389.
  Folate => Tetrahydrofolate. Tetrahydrofolate + 2 NADP+ <=> Folate + 2 NADPH + 2 H+ (R00940, EC 1.5.1.3). Catalysed by dihydrofolate reductase: PODANSg5354.
  Dihydrofolate <=> Folate. Dihydrofolate + NADP+ <=> Folate + NADPH + H+ (R02236, EC 1.5.1.3). Catalysed by dihydrofolate reductase: PODANSg5354.
  7,8-Dihydrobiopterin => Tetrahydrobiopterin. Tetrahydrobiopterin + NADP+ <=> 7,8-Dihydrobiopterin + NADPH + H+ (R11765, EC 1.5.1.3). Catalysed by dihydrofolate reductase: PODANSg5354.
  Molybdoenzyme molybdenum cofactor => Thio-molybdenum cofactor. Molybdoenzyme molybdenum cofactor + L-Cysteine + Reduced acceptor + H+ <=> Thio-molybdenum cofactor + L-Alanine + H2O + Acceptor (R11583, EC 2.8.1.9). Catalysed by molybdenum cofactor sulfurtransferase: PODANSg10035, PODANSg5761.
  Chorismate => 4-Amino-4-deoxychorismate. Chorismate + L-Glutamine <=> 4-Amino-4-deoxychorismate + L-Glutamate (R01716, EC 2.6.1.85). Catalysed by para-aminobenzoate synthetase: PODANSg8366.
  4-Amino-4-deoxychorismate => 4-Aminobenzoate. 4-Amino-4-deoxychorismate <=> 4-Aminobenzoate + Pyruvate (R05553, EC 4.1.3.38). Catalysed by 4-amino-4-deoxychorismate lyase: PODANSg8932, PODANSg8822.
  THF-polyglutamate <=> THF-polyglutamate. ATP + THF-polyglutamate(n) + L-Glutamate <=> ADP + Orthophosphate + THF-polyglutamate(n+1) (R04241, EC 6.3.2.17). Catalysed by folylpolyglutamate synthase: PODANSg09390, PODANSg09389.
